7-cyano-7-deazaguanine biosynthesis in Mucilaginibacter corticis

Class: Purine metabolism. Proteins placed by automatic annotation (unreviewed entries).

Member: 6-carboxytetrahydropterin synthase (EC 4.1.2.50). Genes: FO440_04890 (A0A556MXI6)
  7,8-dihydroneopterin 3'-triphosphate + H2O = 6-carboxy-5,6,7,8-tetrahydropterin + triphosphate + acetaldehyde + 2 H(+) [RHEA:27966]
Member: 7-carboxy-7-deazaguanine synthase (EC 4.3.99.3). Genes: queE (FO440_21215, A0A556MBM2)
  6-carboxy-5,6,7,8-tetrahydropterin + H(+) = 7-carboxy-7-carbaguanine + NH4(+) [RHEA:27974]
